D-glucarate degradation in Streptomyces armeniacus

Class: Carbohydrate acid metabolism. Proteins placed by automatic annotation (unreviewed entries).

Sub-pathway: 2,5-dioxopentanoate from D-glucarate
Step 2 of 2: 5-dehydro-4-deoxyglucarate dehydratase (EC 4.2.1.41). Genes: DVA86_10620 (A0A345XN18), DVA86_13590 (A0A345XPG4)
  5-dehydro-4-deoxy-D-glucarate + H(+) = 2,5-dioxopentanoate + CO2 + H2O [RHEA:24608]
